Solute transport > channels > VIC superfamily > voltage-gated potassium cation channel (TPK/KCO)
Populus trichocarpa, MapMan bin assignment (PLAZA 5.0)

Identifier: 24.3.2.3
Parent bin: Solute transport > channels > VIC superfamily

Genes assigned to this bin (10):
- LOC7460498 (two-pore potassium channel 5)
- LOC7485109 (two-pore potassium channel 1)
- LOC7468735 (two-pore potassium channel 3)
- LOC7483588 (two-pore potassium channel 3)
- LOC18095296 (two-pore potassium channel 3)
- LOC7464644 (two pore potassium channel c)
- LOC7495183 (two-pore potassium channel 5)
- LOC7474083 (two pore potassium channel a)
- LOC7490845 (two-pore potassium channel 1)
- LOC7497776 (two-pore potassium channel 1)
